One subsystem of Flavobacterium_frigidarium_S26_bc22__testmultiplegenomes.RAST.fbamodel (TheMEMOLab/SalmonMicrobialGenomeAtlas_SMGA), a genome-scale metabolic model of Flavobacterium frigidarium: 4 reactions and 3 genes.
The model file names no subsystems; reactions are grouped by the subsystem or pathway that their identifiers have in BiGG, VMH, KEGG or MetaCyc, so a group may be only a fragment of its pathway.

reaction | equation | compartment | EC | gene rule | PMID
Geranylgeranyl diphosphate geranylgeranyl diphosphate geranylgeranyltransferase | 2 Geranylgeranyl diphosphate → PPi + H+ + Prephytoene diphosphate | cytosol_0 | 2.5.1.32, 2.5.1.99 | Flavobacterium_frigidarium_S26_bc22__testmultiplegenomes.RAST.CDS.899 | -
prephytoene diphosphate geranylgeranyl diphosphate geranylgeranyltransferase | Prephytoene diphosphate → PPi + H+ + 15-cis-Phytoene | cytosol_0 | 2.5.1.32 | Flavobacterium_frigidarium_S26_bc22__testmultiplegenomes.RAST.CDS.899 | -
prephytoene diphosphate geranylgeranyl diphosphate geranylgeranyltransferase | Prephytoene diphosphate → PPi + H+ + Phytoene | cytosol_0 | 2.5.1.32 | Flavobacterium_frigidarium_S26_bc22__testmultiplegenomes.RAST.CDS.899 | -
carotenoid beta end group lyase decyclizing | Lycopene ⇌ gamma-Carotene | cytosol_0 | 5.5.1.19 | Flavobacterium_frigidarium_S26_bc22__testmultiplegenomes.RAST.CDS.1592 or Flavobacterium_frigidarium_S26_bc22__testmultiplegenomes.RAST.CDS.1591 | -

Genes: Flavobacterium_frigidarium_S26_bc22__testmultiplegenomes.RAST.CDS.899, Flavobacterium_frigidarium_S26_bc22__testmultiplegenomes.RAST.CDS.1592, Flavobacterium_frigidarium_S26_bc22__testmultiplegenomes.RAST.CDS.1591

Subsystem: Carotenoid biosynthesis